A KEGG organism pathway
Organism: Brevibacillus brevis (Prokaryotes > Bacteria > Bacilli > Brevibacillus)
Genes are placed on KEGG's reference pathway by orthology. The organism may not use every step.

Reaction sequence 1:
Step 1: Pyruvate + Thiamin diphosphate => 2-(alpha-Hydroxyethyl)thiamine diphosphate. Pyruvate + Thiamin diphosphate <=> 2-(alpha-Hydroxyethyl)thiamine diphosphate + CO2 (R00014, EC 1.2.4.1). Catalysed by pyruvate dehydrogenase E1 component subunit alpha: pdhA (BBR47_32980); pyruvate dehydrogenase E1 component subunit beta: pdhB (BBR47_32970).
Step 2: 2-(alpha-Hydroxyethyl)thiamine diphosphate + Enzyme N6-(lipoyl)lysine <=> [Dihydrolipoyllysine-residue acetyltransferase] S-acetyldihydrolipoyllysine + Thiamin diphosphate (R03270, EC 1.2.4.1). Catalysed by pyruvate dehydrogenase E1 component subunit alpha: pdhA; pyruvate dehydrogenase E1 component subunit beta: pdhB.
Step 3: [Dihydrolipoyllysine-residue acetyltransferase] S-acetyldihydrolipoyllysine <=> Acetyl-CoA + Enzyme N6-(dihydrolipoyl)lysine. Acetyl-CoA + Enzyme N6-(dihydrolipoyl)lysine <=> CoA + [Dihydrolipoyllysine-residue acetyltransferase] S-acetyldihydrolipoyllysine (R02569, EC 2.3.1.12). Catalysed by pyruvate dehydrogenase E2 component (dihydrolipoyllysine-residue acetyltransferase): pdhC (BBR47_32960), acoC (BBR47_51560).
* Alternative to steps 1-3: Pyruvate => Acetyl-CoA. Pyruvate + CoA + NAD+ <=> Acetyl-CoA + CO2 + NADH + H+ (R00209, EC 1.2.1.104). Catalysed by pyruvate dehydrogenase E1 component subunit alpha: pdhA; pyruvate dehydrogenase E1 component subunit beta: pdhB; dihydrolipoyl dehydrogenase: lpd (BBR47_23680), BBR47_27590, BBR47_30010, pdhD (BBR47_32950), acoL (BBR47_51550); pyruvate dehydrogenase E2 component (dihydrolipoyllysine-residue acetyltransferase): pdhC, acoC. Alternatively: 2 Reduced ferredoxin + Acetyl-CoA + CO2 + 2 H+ <=> 2 Oxidized ferredoxin + Pyruvate + CoA (R01196, EC 1.2.7.11). Catalysed by 2-oxoglutarate/2-oxoacid ferredoxin oxidoreductase subunit alpha: BBR47_33900; 2-oxoglutarate/2-oxoacid ferredoxin oxidoreductase subunit beta: BBR47_33890.
Step 4: Enzyme N6-(dihydrolipoyl)lysine <=> Enzyme N6-(lipoyl)lysine. Enzyme N6-(dihydrolipoyl)lysine + NAD+ <=> Enzyme N6-(lipoyl)lysine + NADH + H+ (R07618, EC 1.8.1.4). Catalysed by dihydrolipoyl dehydrogenase: lpd, BBR47_27590, BBR47_30010, pdhD, acoL.

Reaction sequence 2:
Step 1: Acetyl-CoA <=> Acetyl phosphate. Acetyl-CoA + Orthophosphate <=> CoA + Acetyl phosphate (R00230, EC 2.3.1.8). Catalysed by putative phosphotransacetylase: BBR47_56230.
Step 2: Acetyl phosphate <=> Acetate. ATP + Acetate <=> ADP + Acetyl phosphate (R00315, EC 2.7.2.1). Catalysed by acetate kinase: ackA (BBR47_49500).

Further reactions:
* Oxaloacetate <=> (S)-Malate. (S)-Malate + NAD+ <=> Oxaloacetate + NADH + H+ (R00342, EC 1.1.1.37). Catalysed by malate dehydrogenase: mdh (BBR47_13910), mdh (BBR47_56130).
* Phosphoenolpyruvate => Pyruvate. ATP + Pyruvate <=> ADP + Phosphoenolpyruvate (R00200, EC 2.7.1.40). Catalysed by pyruvate kinase: pyk (BBR47_13840).
* Pyruvate => Acetyl phosphate. Pyruvate + Orthophosphate + Oxygen <=> Acetyl phosphate + Hydrogen peroxide + CO2 (R00207, EC 1.2.3.3). Catalysed by pyruvate oxidase: BBR47_22570.
* Acetate <=> Acetyl adenylate. ATP + Acetate <=> Diphosphate + Acetyl adenylate (R00316, EC 6.2.1.1). Catalysed by acetyl-CoA synthetase: acsA (BBR47_21120), BBR47_25890.
* Acetyl adenylate <=> Acetyl-CoA. Acetyl adenylate + CoA <=> AMP + Acetyl-CoA (R00236, EC 6.2.1.1). Catalysed by acetyl-CoA synthetase: acsA, BBR47_25890.
* Acetyl-CoA => Acetoacetyl-CoA. 2 Acetyl-CoA <=> CoA + Acetoacetyl-CoA (R00238, EC 2.3.1.9). Catalysed by acetyl-CoA C-acetyltransferase: BBR47_16650, BBR47_21950, BBR47_49980, BBR47_54580, mmgA (BBR47_54990).
* Acetyl-CoA => (S)-Malate. (S)-Malate + CoA <=> Acetyl-CoA + H2O + Glyoxylate (R00472, EC 2.3.3.9). Catalysed by malate synthase: aceB (BBR47_00190).
* (S)-Malate <=> Pyruvate. (S)-Malate + NAD+ <=> Pyruvate + CO2 + NADH + H+ (R00214, EC 1.1.1.38). Catalysed by malate dehydrogenase (oxaloacetate-decarboxylating): ytsJ (BBR47_13780).
* Pyruvate => Oxaloacetate. ATP + Pyruvate + HCO3- <=> ADP + Orthophosphate + Oxaloacetate (R00344, EC 6.4.1.1). Catalysed by pyruvate carboxylase: pycA (BBR47_40960).
* Acetate <=> Acetyl-CoA. Succinyl-CoA + Acetate <=> Acetyl-CoA + Succinate (R10343, EC 2.8.3.18). Catalysed by succinyl-CoA:acetate CoA-transferase: BBR47_03620.
* Acetyl-CoA => Malonyl-CoA. ATP + Acetyl-CoA + HCO3- <=> ADP + Orthophosphate + Malonyl-CoA (R00742, EC 6.4.1.2). Catalysed by acetyl-CoA carboxylase, biotin carboxylase subunit: accC (BBR47_23310), BBR47_26920, yngH (BBR47_38590); acetyl-CoA carboxylase carboxyl transferase subunit alpha: accA (BBR47_13820), BBR47_31840; acetyl-CoA carboxylase carboxyl transferase subunit beta: accD (BBR47_13810); acetyl-CoA carboxylase biotin carboxyl carrier protein: accB (BBR47_23300), BBR47_26860, BBR47_26910, BBR47_38580.
* Acetyl-CoA => alpha-Isopropylmalate. alpha-Isopropylmalate + CoA <=> Acetyl-CoA + 3-Methyl-2-oxobutanoic acid + H2O (R01213, EC 2.3.3.13). Catalysed by 2-isopropylmalate synthase: BBR47_10150, leuA (BBR47_16210), BBR47_43820.
* (R)-Lactate => Pyruvate. (R)-Lactate + 2 Ferricytochrome c <=> Pyruvate + 2 Ferrocytochrome c + 2 H+ (R00197, EC 1.1.2.4). Catalysed by D-lactate dehydrogenase (cytochrome): BBR47_56460.
* Oxaloacetate <=> Phosphoenolpyruvate. ATP + Oxaloacetate <=> ADP + Phosphoenolpyruvate + CO2 (R00341, EC 4.1.1.49). Catalysed by phosphoenolpyruvate carboxykinase (ATP): ppcK (BBR47_48590).
* Phosphoenolpyruvate => Pyruvate. Nucleoside triphosphate + Pyruvate <=> NDP + Phosphoenolpyruvate (R02320, EC 2.7.1.40). Catalysed by pyruvate kinase: pyk.
* (S)-Malate <=> Fumarate. (S)-Malate <=> Fumarate + H2O (R01082, EC 4.2.1.2). Catalysed by fumarate hydratase, class I: fumA (BBR47_21570); fumarate hydratase, class II: fumC (BBR47_56800).
* (S)-Malate <=> Oxaloacetate. (S)-Malate + FAD <=> Oxaloacetate + FADH2 (R01257, EC 1.1.5.4). Catalysed by malate dehydrogenase (quinone): mqo (BBR47_58450).
* (S)-Lactate => Acetate. (S)-Lactate + Oxygen <=> Acetate + CO2 + H2O (R00319, EC 1.13.12.4). Catalysed by lactate 2-monooxygenase: BBR47_10990.
* Acetaldehyde <=> Acetyl-CoA. Acetaldehyde + CoA + NAD+ <=> Acetyl-CoA + NADH + H+ (R00228, EC 1.2.1.10). Catalysed by acetaldehyde dehydrogenase (acetylating): BBR47_56250; acetaldehyde dehydrogenase: BBR47_29770.
* Acetaldehyde <=> Acetate. Acetaldehyde + NADP+ + H2O <=> Acetate + NADPH + H+ (R00711, EC 1.2.1.-). Catalysed by aldehyde dehydrogenase: BBR47_56550.
* Ethanol <=> Acetaldehyde. Ethanol + NAD+ <=> Acetaldehyde + NADH + H+ (R00754, EC 1.1.1.1). Catalysed by S-(hydroxymethyl)glutathione dehydrogenase / alcohol dehydrogenase: adhB (BBR47_08010); alcohol dehydrogenase, propanol-preferring: BBR47_46510.
* (R)-S-Lactoylglutathione => (R)-Lactate. (R)-S-Lactoylglutathione + H2O <=> Glutathione + (R)-Lactate (R01736, EC 3.1.2.6). Catalysed by hydroxyacylglutathione hydrolase: BBR47_38690.
* Methylglyoxal <=> (S)-Lactaldehyde. (S)-Lactaldehyde + NADP+ <=> Methylglyoxal + NADPH + H+ (R02260, EC 1.1.1.283). Catalysed by methylglyoxal/glyoxal reductase: BBR47_42050, BBR47_45760.
* (R)-S-Lactoylglutathione <=> Methylglyoxal. (R)-S-Lactoylglutathione <=> Glutathione + Methylglyoxal (R02530, EC 4.4.1.5). Catalysed by lactoylglutathione lyase: BBR47_14980, BBR47_27600, BBR47_49640.

Name of this pathway: Pyruvate metabolism - Brevibacillus brevis
KEGG pathway bbe00620
Class: Metabolism > Carbohydrate metabolism

Modules complete in this genome:
* Phosphate acetyltransferase-acetate kinase pathway, acetyl-CoA => acetate (M00579)
* Pyruvate oxidation, pyruvate => acetyl-CoA (M00307)
